Organism: Mus musculus
EC: 3.4.21.68

Reactions catalysed
Plasminogen => Plasmin

Function
Converts the abundant, but inactive, zymogen plasminogen to plasmin by hydrolyzing a single Arg-Val bond in plasminogen. By controlling plasmin-mediated proteolysis, it plays an important role in tissue remodeling and degradation, in cell migration and many other physiopathological events.

Enzyme or complex: Tissue-type plasminogen activator (Plat, UniProt Q91VP2)